Organism: Arabidopsis thaliana
Source: MapMan bin assignment (PLAZA 5.0)

Class zeta (2):
GSTZ1, GSTZ2

Class theta (3):
- GSTT2 (glutathione S-transferase THETA 2)
- GSTT3 (glutathione S-transferase THETA 3)
- GSTT1 (glutathione S-transferase THETA 1)

Class tau (28):
ERD9 GSTU1 GSTU10 GSTU11 GSTU12 GSTU13 GSTU14 GSTU15 GSTU16 GSTU18 GSTU19 GSTU2 GSTU20 GSTU21 GSTU22 GSTU23 GSTU24 GSTU25 GSTU26 GSTU27 GSTU28 GSTU3 GSTU4 GSTU5 GSTU6
GSTU7 GSTU8 GSTU9

Class phi (13):
GSTF7 GSTF6 GSTF14 GSTF10 GSTF5 GSTF3 GSTF2 ATGSTF13 GSTF9 GSTF11 GSTF12 GSTF4 GSTF8

Class lambda (3):
- GSTL1 (glutathione transferase lambda 1)
- GSTL2 (glutathione transferase lambda 2)
- GSTL3 (Glutathione S-transferase family protein)

Class TCHQD (1):
AT1G77290

MapMan bin: Redox homeostasis > glutathione-based redox regulation > glutathione S-transferase activities
Identifier: 10.3.3
Parent bin: Redox homeostasis > glutathione-based redox regulation
Child terms with annotated genes: Redox homeostasis > glutathione-based redox regulation > glutathione S-transferase activities > class zeta glutathione S-transferase (2); Redox homeostasis > glutathione-based redox regulation > glutathione S-transferase activities > class theta glutathione S-transferase (3); Redox homeostasis > glutathione-based redox regulation > glutathione S-transferase activities > class tau glutathione S-transferase (28); Redox homeostasis > glutathione-based redox regulation > glutathione S-transferase activities > class phi glutathione S-transferase (13); Redox homeostasis > glutathione-based redox regulation > glutathione S-transferase activities > class lambda glutathione S-transferase (3); Redox homeostasis > glutathione-based redox regulation > glutathione S-transferase activities > class TCHQD glutathione S-transferase (1)
